Pathway: Phenylalanine metabolism - Anabaena sp. WA102
KEGG pathway awa00360
Organism: Anabaena sp. WA102 (Prokaryotes > Bacteria > Cyanobacteriota > Anabaena)
Derived from the reference map by orthology, which does not show that the pathway is active here.
Class: Metabolism > Amino acid metabolism

Reactions
* Phenylpyruvate <=> L-Phenylalanine. L-Phenylalanine + 2-Oxoglutarate <=> Phenylpyruvate + L-Glutamate (R00694, EC 2.6.1.1, 2.6.1.9). Catalysed by aspartate aminotransferase: AA650_14160; histidinol-phosphate aminotransferase: AA650_11915.
* Phenylpyruvate => 2-Hydroxyphenylacetate. Phenylpyruvate + Oxygen <=> 2-Hydroxyphenylacetate + CO2 (R01372, EC 1.13.11.27). Catalysed by 4-hydroxyphenylpyruvate dioxygenase: AA650_21165.
* 2-Phenylacetamide => Phenylacetic acid. 2-Phenylacetamide + H2O <=> Phenylacetic acid + Ammonia (R02540, EC 3.5.1.4). Catalysed by amidase: AA650_20170.
